Target: Tapbp
Organism: Mus musculus (translated from human by orthology)
Identifier: A0A3Q4L2T5

Regulation collected from pathway and interaction resources:
1. Tap1 (Antigen peptide transporter 1) acts on Tapbp [BioGRID, HINT, HPRD, IntAct, KEGG, Macrophage, SPIKE, Wang; PMID 12213826, 17055437, 18802093, 19201886, 16828748, 10618487, 17145710]
2. Pdia3 (Protein disulfide-isomerase A3) acts on Tapbp [HINT, Macrophage, SPIKE; PMID 17170699, 19119025, 29107940, 35948544, 36104323, 10618487]
3. B2m (Beta-2-microglobulin) acts on Tapbp [HINT, Macrophage; PMID 29107940, 35948544, 36104323, 36115831, 10618487]
4. Tap2 (Antigen peptide transporter 2) acts on Tapbp [HINT, HPRD, IntAct, Macrophage, SPIKE, Wang; PMID 12213826, 19201886, 16828748, 10618487, 17145710]
5. Calr (Calreticulin) acts on Tapbp [BioGRID, HINT, HPRD, Macrophage; PMID 8769474, 29107940, 35948544, 10618487]
6. Irf1 (Interferon regulatory factor 1) induces transcription of Tapbp [ARACNe-GTEx, ExTRI, TRRUST, DoRothEA confidence D; PMID 12095710, 12942211, 18694960]
7. E2f1 (Transcription factor E2F1) represses transcription of Tapbp [ExTRI, NTNU.Curated, PAZAR, TFactS, DoRothEA confidence D; PMID 20663889]
8. Ep300 (Histone acetyltransferase p300) represses transcription of Tapbp [TFactS; PMID 20663889]
9. Nfkb1 (Nuclear factor NF-kappa-B p105 subunit) induces transcription of Tapbp [ENCODE-proximal, TRRUST, DoRothEA confidence D; PMID 18694960]
10. Rela (Transcription factor p65) induces transcription of Tapbp [HOCOMOCO, JASPAR, TRRUST, DoRothEA confidence C; PMID 18694960]
11. Binding partners, no direction known: Copb1 [HPRD, SPIKE; PMID 11884415, 16713569]; H2-D1 [HINT, HPRD, IntAct, KEGG, Lit-BM-17, Wang; PMID 24163410, 29107940, 33961781, 35948544, 36115831, 8769474, 26439010]; H2-D1 [HINT, HPRD, IntAct, KEGG, Lit-BM-17, Wang; PMID 24163410, 29107940, 33961781, 35948544, 36115831, 8769474, 26439010]; H2-D1 [HINT, HPRD, IntAct, KEGG, Lit-BM-17, Wang; PMID 24163410, 29107940, 33961781, 35948544, 36115831, 8769474, 26439010]; H2-D1 [HINT, HPRD, IntAct, KEGG, Lit-BM-17, Wang; PMID 24163410, 29107940, 33961781, 35948544, 36115831, 8769474, 26439010]; H2-D1 [HINT, HPRD, IntAct, KEGG, Lit-BM-17, Wang; PMID 24163410, 29107940, 33961781, 35948544, 36115831, 8769474, 26439010]; H2-Q10 [HINT, HPRD, IntAct, KEGG, Lit-BM-17, Wang; PMID 24163410, 29107940, 33961781, 35948544, 36115831, 8769474, 26439010]; H2-Q7 [HINT, HPRD, IntAct, KEGG, Lit-BM-17, Wang; PMID 24163410, 29107940, 33961781, 35948544, 36115831, 8769474, 26439010]; H2-T5 [HINT, HPRD, IntAct, KEGG, Lit-BM-17, Wang; PMID 24163410, 29107940, 33961781, 35948544, 36115831, 8769474, 26439010]